3-deoxy-D-manno-octulosonate biosynthesis in Methyloprofundus sedimenti

Class: Carbohydrate biosynthesis. Proteins placed by automatic annotation (unreviewed entries).

Sub-pathway: 3-deoxy-D-manno-octulosonate from D-ribulose 5-phosphate
Step 2 of 3: 3-deoxy-8-phosphooctulonate synthase (EC 2.5.1.55). Genes: kdsA (AU255_10730, A0A1V8M9N1)
  D-arabinose 5-phosphate + phosphoenolpyruvate + H2O = 3-deoxy-alpha-D-manno-2-octulosonate-8-phosphate + phosphate [RHEA:14053]
